A KEGG organism pathway
Organism: Desulfonema magnum (Prokaryotes > Bacteria > Thermodesulfobacteriota > Desulfonema)
The steps and any description are KEGG's general ones. This genome's genes are matched to them by orthology.

## Genes
- dnm_077980: Peptidyl-prolyl cis-trans isomerase, cyclophilin type [K03767; EC 5.2.1.8]

The pathway described above: Viral life cycle - HIV-1 - Desulfonema magnum
KEGG pathway dmm03250
Class: Genetic Information Processing > Information processing in viruses
